Glycosylphosphatidylinositol-anchor biosynthesis in Mustela putorius furo

Class: Glycolipid biosynthesis. Proteins placed by automatic annotation (unreviewed entries).

Member: N-acetylglucosaminylphosphatidylinositol deacetylase (EC 3.5.1.89). Genes: PIGL (M3YFI0)
  a 6-(N-acetyl-alpha-D-glucosaminyl)-1-(1,2-diacyl-sn-glycero-3-phospho)-1D-myo-inositol + H2O = a 6-(alpha-D-glucosaminyl)-1-(1,2-diacyl-sn-glycero-3-phospho)-1D-myo-inositol + acetate [RHEA:11660]
Member: phosphatidylinositol N-acetylglucosaminyltransferase (EC 2.4.1.198). Genes: G9KGH4
  a 1,2-diacyl-sn-glycero-3-phospho-(1D-myo-inositol) + UDP-N-acetyl-alpha-D-glucosamine = a 6-(N-acetyl-alpha-D-glucosaminyl)-1-(1,2-diacyl-sn-glycero-3-phospho)-1D-myo-inositol + UDP + H(+) [RHEA:14789]
Other members. Genes: G9KGH6, G9KGH7, G9KGH8, G9KGI0, G9KGI1, G9KGI2, G9KGI3, G9KGI5, G9KGI6, G9KGI7, G9KGI8, G9KGI9, G9KGJ0, G9KGJ3, G9KGJ5, G9KGJ6, G9KGJ7, G9KGJ8, PIGH (M3Y6V1), PIGK (M3YHE0), PIGS (M3YS32), PIGV (M3YW54), PIGN (M3YYI5), PIGU (M3Z290), PIGC (M3Z7S3)
